# Predicted complex BICDL2-CARD9-FGF4
Organism: Homo sapiens
Complex Portal accession: CPX-25619

Components:
- BICDL2 (BICD family-like cargo adapter 2, UniProt A1A5D9)
- FGF4 (Fibroblast growth factor 4, UniProt P08620)
- CARD9 (Caspase recruitment domain-containing protein 9, UniProt Q9H257)

hu.MAP: huMAP3_09117.1
Evidence: machine learning method evidence used in automatic assertion (ECO:0008004)